Organism: Phyllostachys edulis
Source: MapMan bin assignment (PLAZA 5.0)

Genes assigned to this bin (1):
- PH02Gene01354

MapMan bin: Amino acid metabolism > degradation > arginine > urease accessory protein activities > urease accessory protein (ureG)
Identifier: 4.2.1.3.3
Parent bin: Amino acid metabolism > degradation > arginine > urease accessory protein activities
